Complex: Predicted complex C2orf66-DRC8
Organism: Homo sapiens
Complex Portal accession: CPX-23849

Components:
1. DRC8 (Dynein regulatory complex protein 8, UniProt Q5VUJ9)
2. C2orf66 (Uncharacterized protein C2orf66, UniProt Q6UXQ4)

hu.MAP: huMAP3_01593.1
Evidence: machine learning method evidence used in automatic assertion (ECO:0008004)